A KEGG organism pathway
Organism: Pseudomonas sediminis (Prokaryotes > Bacteria > other Gammaproteobacteria > Pseudomonas)
The steps and any description are KEGG's general ones. This genome's genes are matched to them by orthology.

## Reactions
- Hydrogen selenide => Selenophosphoric acid. ATP + Hydrogen selenide + H2O <=> AMP + Selenophosphoric acid + Orthophosphate (R03595, EC 2.7.9.3). Catalysed by selenide, water dikinase: selD (HNQ25_08685).
- Selenate => Adenylyl selenate. ATP + Selenate <=> Diphosphate + Adenylyl selenate (R04929, EC 2.7.7.4). Catalysed by bifunctional enzyme CysN/CysC: cysN (HNQ25_19795); sulfate adenylyltransferase subunit 2: cysD (HNQ25_19800).
- Selenohomocysteine => L-Selenomethionine. Selenohomocysteine + 5-Methyltetrahydropteroyltri-L-glutamate <=> L-Selenomethionine + Tetrahydropteroyltri-L-glutamate (R09365, EC 2.1.1.13, 2.1.1.14). Catalysed by 5-methyltetrahydrofolate--homocysteine methyltransferase: metH (HNQ25_13160); 5-methyltetrahydropteroyltriglutamate--homocysteine methyltransferase: metE (HNQ25_10195).
- L-Selenomethionine => Selenomethionyl-tRNA(Met). ATP + L-Selenomethionine + tRNA(Met) <=> AMP + Diphosphate + Selenomethionyl-tRNA(Met) (R04773, EC 6.1.1.10). Catalysed by methionyl-tRNA synthetase: metG (HNQ25_17430).
- Selenite => Hydrogen selenide. Hydrogen selenide + 3 NADP+ + 3 H2O <=> Selenite + 3 NADPH + 5 H+ (R03596, EC 1.8.1.9). Catalysed by thioredoxin reductase (NADPH): trxB (HNQ25_13440).
- Methylselenic acid => Methaneselenol. 2 NADPH + 2 H+ + Methylselenic acid <=> 2 NADP+ + 2 H2O + Methaneselenol (R09372, EC 1.8.1.9). Catalysed by thioredoxin reductase (NADPH): trxB.

Name of this pathway: Selenocompound metabolism - Pseudomonas sediminis
KEGG pathway psej00450
Class: Metabolism > Metabolism of other amino acids
